Reactions with no subsystem in Evtepia gabavorus (metagenomic species pangenome msp_0509) (part 2 of 3)
Subsystem of Gut microbiome atlas model msp_0509, a genome-scale metabolic model of Evtepia gabavorus (metagenomic species pangenome msp_0509). It holds 441 reactions.

143. isoheptadecanoyl-glycerol-3-phosphate O-acyltransferase (rxn10205), EC 2.3.1.15
   Glycerol-3-phosphate + fa11coa → CoA + 1-isoheptadecanoyl-sn-glycerol 3-phosphate  (cytosol)

144. isoheptadecanoyl-1-acylglycerol-3-phosphate O-acyltransferase (rxn10214), EC 2.3.1.51
   fa11coa + 1-isoheptadecanoyl-sn-glycerol 3-phosphate → CoA + 1,2-diisoheptadecanoyl-sn-glycerol 3-phosphate  (cytosol)

145. anteisoheptadecanoyl-glycerol-3-phosphate O-acyltransferase (rxn10206), EC 2.3.1.15
   Glycerol-3-phosphate + fa12coa → CoA + 1-anteisoheptadecanoyl-sn-glycerol 3-phosphate  (cytosol)

146. anteisoheptadecanoyl-1-acylglycerol-3-phosphate O-acyltransferase (rxn10215), EC 2.3.1.51
   fa12coa + 1-anteisoheptadecanoyl-sn-glycerol 3-phosphate → CoA + 1,2-dianteisoheptadecanoyl-sn-glycerol 3-phosphate  (cytosol)

147. isotetradecanoyl-glycerol-3-phosphate O-acyltransferase (rxn10207), EC 2.3.1.15
   Glycerol-3-phosphate + fa1coa → CoA + 1-isotetradecanoyl-sn-glycerol 3-phosphate  (cytosol)

148. isotetradecanoyl-1-acylglycerol-3-phosphate O-acyltransferase (rxn10216), EC 2.3.1.51
   fa1coa + 1-isotetradecanoyl-sn-glycerol 3-phosphate → CoA + 1,2-diisotetradecanoyl-sn-glycerol 3-phosphate  (cytosol)

149. isopentadecanoyl-glycerol-3-phosphate O-acyltransferase (rxn10208), EC 2.3.1.15
   Glycerol-3-phosphate + fa3coa → CoA + 1-isopentadecanoyl-sn-glycerol 3-phosphate  (cytosol)

150. isopentadecanoyl-1-acylglycerol-3-phosphate O-acyltransferase (rxn10217), EC 2.3.1.51
   fa3coa + 1-isopentadecanoyl-sn-glycerol 3-phosphate → CoA + 1,2-diisopentadecanoyl-sn-glycerol 3-phosphate  (cytosol)

151. anteisopentadecanoyl-glycerol-3-phosphate O-acyltransferase (rxn10209), EC 2.3.1.15
   Glycerol-3-phosphate + fa4coa → CoA + 1-anteisopentadecanoyl-sn-glycerol 3-phosphate  (cytosol)

152. anteisopentadecanoyl-1-acylglycerol-3-phosphate O-acyltransferase (rxn10218), EC 2.3.1.51
   fa4coa + 1-anteisopentadecanoyl-sn-glycerol 3-phosphate → CoA + 1,2-dianteisopentadecanoyl-sn-glycerol 3-phosphate  (cytosol)

153. isohexadecanoyl-glycerol-3-phosphate O-acyltransferase (rxn10210), EC 2.3.1.15
   Glycerol-3-phosphate + fa6coa → CoA + 1-isohexadecanoyl-sn-glycerol 3-phosphate  (cytosol)

154. isohexadecanoyl-1-acylglycerol-3-phosphate O-acyltransferase (rxn10219), EC 2.3.1.51
   fa6coa + 1-isohexadecanoyl-sn-glycerol 3-phosphate → CoA + 1,2-diisohexadecanoyl-sn-glycerol 3-phosphate  (cytosol)

155. fatty-acid-CoA ligase (octadecanoate transport via vectoral Co-A coupling) (rxn08454), EC 6.2.1.3
   ATP + CoA + H+ + ocdca → PPi + AMP + strcoa  (cytosol)

156. stearoyl-1-acylglycerol-3-phosphate O-acyltransferase (rxn10213), EC 2.3.1.51
   strcoa + 1-octadecanoyl-sn-glycerol 3-phosphate → CoA + 1,2-dioctadecanoyl-sn-glycerol 3-phosphate  (cytosol)

157. fatty-acid-CoA ligase (hexadecenoate transport via vectoral Co-A coupling) (rxn08453), EC 6.2.1.3
   ATP + CoA + H+ + hexadecenoate → PPi + AMP + Hexadecenoyl-CoA  (cytosol)

158. myristoyl-1-acylglycerol-3-phosphate O-acyltransferase (rxn10212), EC 2.3.1.51
   Myristoyl-CoA + 1-tetradecanoyl-sn-glycerol 3-phosphate → CoA + 1,2-ditetradecanoyl-sn-glycerol 3-phosphate  (cytosol)

159. fatty-acid-CoA ligase (octadecenoate transport via vectoral Co-A coupling) (rxn08455), EC 6.2.1.3
   ATP + CoA + H+ + octadecenoate → PPi + AMP + Octadecenoyl-CoA  (cytosol)

160. Lysophospholipase L1 (2-acylglycerophosphotidate, n-C14:1) (periplasm) (rxn08798), EC 3.1.1.5
   H2O + 1-tetradec-7-enoyl-sn-glycerol 3-phosphate → H+ + Glycerol-3-phosphate + tetradecenoate  (cytosol)

161. fatty-acid-CoA ligase (tetradecenoate transport via vectoral Co-A coupling) (rxn08451), EC 6.2.1.3
   ATP + CoA + H+ + tetradecenoate → PPi + AMP + Tetradecenoyl-CoA  (cytosol)

162. 1-tetradecanoyl-sn-glycerol 3-phosphate O-acyltransferase (n-C12:0) (rxn08083), EC 2.3.1.51
   Dodecanoyl-ACP + 1-dodecanoyl-sn-glycerol 3-phosphate → ACP + 1,2-didodecanoyl-sn-glycerol 3-phosphate  (cytosol)

163. Lysophospholipase L1 (2-acylglycerophosphotidate, n-C12:0) (periplasm) (rxn08796), EC 3.1.1.5
   H2O + 1-dodecanoyl-sn-glycerol 3-phosphate → H+ + Glycerol-3-phosphate + ddca  (cytosol)

164. fatty-acid-CoA ligase (dodecanoate transport via vectoral Co-A coupling) (rxn08449), EC 6.2.1.3
   ATP + CoA + H+ + ddca → PPi + AMP + Lauroyl-CoA  (cytosol)

165. Glycerone phosphate phosphohydrolase (alkaline optimum) (rxn00743), EC 3.1.3.1
   H2O + Glycerone-phosphate → Phosphate + H+ + Glycerone  (cytosol)

166. Dethiobiotin:sulfur sulfurtransferase (rxn00796), EC 2.8.1.6
   2 S + Dethiobiotin → BIOT + H2S  (cytosol)

167. Biotin:apo-[acetyl-CoA:carbondioxide ligase (ADP-forming)] ligase (rxn06726), EC 6.3.4.15
   ATP + H+ + BIOT + Apo-[acetyl-CoA carboxylase] → PPi + AMP + Holo-[acetyl-CoA carboxylase]  (cytosol)

168. D-Galactose:NAD+ 1-oxidoreductase (rxn00809), EC 1.1.1.21
   NADH + Dulcose → NAD + 3 H+ + Galactose  (cytosol)

169. aldose-1-epimerase (rxn08582), EC 5.1.3.3
   beta D-Galactose ⇌ Galactose  (cytosol)

170. D-Galactose:NADP+ 1-oxidoreductase (rxn00811), EC 1.1.1.21
   NADPH + Dulcose → NADP + 3 H+ + Galactose  (cytosol)

171. 2-Methylpropanoyl-CoA CoA-carbonylmutase (rxn00877), EC 5.4.99.13
   Isobutyryl-CoA ⇌ Butyryl-CoA  (cytosol)

172. sn-Glycero-3-phospho-1-inositol glycerophosphohydrolase (rxn00889), EC 3.1.4.44, 3.1.4.46
   H2O + sn-glycero-3-Phospho-1-inositol → Glycerol-3-phosphate + L-Inositol  (cytosol)

173. S-(5-deoxy-D-ribos-5-yl)-L-homocysteine homocysteine-lyase (rxn00955), EC 4.4.1.21
   H2O + S-Ribosylhomocysteine → D-Ribose + Homocysteine  (cytosol)

174. citrate hydro-lyase (rxn00973), EC 4.2.1.3
   Citrate ⇌ Isocitrate  (cytosol)

175. Lactose 6-phosphate galactohydrolase (rxn01228), EC 3.2.1.23
   H2O + Lactose-6-phosphate → Phosphate + H+ + LACT  (cytosol)

176. Lactose galactohydrolase (rxn00816), EC 3.2.1.108, 3.2.1.23
   H2O + LACT → D-Glucose + Galactose  (cytosol)

177. Amylomaltase (maltohexaose) (rxn08129), EC 2.4.1.25
   Maltose + Maltohexaose ⇌ D-Glucose + Maltoheptaose  (cytosol)

178. beta-glucosidase (methyl-alpha-D-glucoside) (rxn09978), EC 3.2.1.21
   H2O + alpha-Methyl-D-glucoside ⇌ D-Glucose + Methanol  (cytosol)

179. beta-glucosidase (rxn09979), EC 3.2.1.21
   H2O + beta-Methylglucoside ⇌ D-Glucose + Methanol  (cytosol)

180. Protein-L-glutamate-O4-methyl-ester acylhydrolase (rxn06196), EC 3.1.1.61
   H2O + Protein glutamate methyl ester ⇌ H+ + Methanol + Protein glutamate  (cytosol)

181. S-Adenosyl-L-methionine:protein-L-glutamate O-methyltransferase (rxn06195), EC 2.1.1.80
   S-Adenosyl-L-methionine + Protein glutamate → S-Adenosyl-homocysteine + Protein glutamate methyl ester  (cytosol)

182. butanoate:NAD+ delta2-oxidoreductase (rxn01237), EC 1.3.1.31
   NADH + H+ + 2-Butenoate → NAD + Butyrate  (cytosol)

183. Isomaltose 6-alpha-D-glucanohydrolase (rxn01259), EC 3.2.1.10
   H2O + Brachiose → 2 D-Glucose  (cytosol)

184. 3-Hydroxy-2-methylpropanoate:NAD+ oxidoreductase (rxn01480), EC 1.1.1.31, 1.1.1.35
   NADH + H+ + 3-Oxo-2-methylpropanoate → NAD + 3-Hydroxyisobutyrate  (cytosol)

185. ATP:streptomycin 3''-adenylyltransferase (rxn01594), EC 2.7.7.47
   ATP + Streptomycin → PPi + 3''-Adenylylstreptomycin  (cytosol)

186. Purine nucleoside:orthophosphate ribosyltransferase (rxn01684), EC 2.4.2.1
   Phosphate + H+ + Nebularine ⇌ Purine + Ribose 1-phosphate  (cytosol)

187. O-Succinyl-L-homoserine succinate-lyase (adding cysteine) (rxn01816), EC 2.5.1.48, 4.2.99.9
   Succinate + Cystathionine ⇌ L-Cysteine + O-Succinyl-L-homoserine  (cytosol)

188. thiazole phosphate synthesis (xylulose 5-phosphate), yeast-specific (rxn09631)
   Glycine + H+ + L-Cysteine + D-Xylulose5-phosphate + O-Acetyl-L-homoserine → 3 H2O + CO2 + NH3 + Pyruvate + Acetate + GABA + 4-Methyl-5--2-phosphoethyl-thiazole  (cytosol)

189. Lactaldehyde:NAD+ 1-oxidoreductase (rxn01835), EC 1.1.1.21
   NADH + H+ + 2-Oxopropanal → NAD + Lactaldehyde  (cytosol)

190. Propane-1,2-diol:NAD+ 1-oxidoreductase (rxn01879), EC 1.1.1.21
   NADPH + H+ + Lactaldehyde → NADP + 1,2-Propanediol  (cytosol)

191. Cyclopentanol:NAD+ oxidoreductase (rxn01855), EC 1.1.1.163
   NADH + H+ + Cyclopentanone → NAD + Cyclopentanol  (cytosol)

192. 5alpha-cholestan-3-one:NADP+ delta7-oxidoreductase (rxn01901), EC 1.3.1.22
   NADPH + H+ + Cholestenone → NADP + 5alpha-Cholestan-3-one  (cytosol)

193. 2-Acyl-sn-glycero-3-phosphocholine acylhydrolase (rxn01982), EC 3.1.1.5
   H2O + 3-Lysolecithin → Carboxylic acid + H+ + Glycerophosphocholine  (cytosol)

194. (R)-10-Hydroxystearate 10-hydro-lyase (rxn02023), EC 4.2.1.53
   H2O + Oleate → (R)-10-Hydroxystearate  (cytosol)

195. ATP:D-hexose 6-phosphotransferase (rxn02042), EC 2.7.1.1
   ATP + D-Hexose → ADP + D-Hexose 6-phosphate  (cytosol)

196. ATP:D-hexose 6-phosphotransferase (rxn02057), EC 2.7.1.1
   ATP + Sorbitol → ADP + Sorbitol 6-phosphate  (cytosol)

197. 2-Propyn-1-al:NAD+ oxidoreductase (rxn02106), EC 1.2.1.3
   H2O + NAD + 2-Propyn-1-al → NADH + 2 H+ + Propynoate  (cytosol)

198. dTDPglucose 4-epimerase (rxn02138), EC 5.1.3.2
   dTDPglucose ⇌ dTDP-galactose  (cytosol)

199. 2-Acetolactate methylmutase (rxn02187), EC 5.4.99.3, 1.1.1.86
   2-Oxo-3-hydroxyisovalerate → ALCTT  (cytosol)

200. 3'-Ribonucleotide phosphohydrolase (rxn02195), EC 3.1.3.6
   H2O + 3'-Ribonucleotide → Phosphate + H+ + Ribonucleoside  (cytosol)

201. Nucleoside-2',3'-cyclic-phosphate 3'-nucleotidohydrolase (rxn02454), EC 3.1.4.16
   H2O + 2',3'-Cyclic nucleotide → Nucleoside 3'-phosphate  (cytosol)

202. Galactosylglycerol galactohydrolase (rxn02581), EC 3.2.1.23
   H2O + Galactosylglycerol → Glycerol + Galactose  (cytosol)

203. Trihexosylceramide N-acetylhexosaminohydrolase (rxn02922), EC 3.2.1.52
   H2O + Globoside → N-Acetyl-D-chondrosamine + Trihexosylceramide  (cytosol)

204. 3-Phospho-D-erythronate hydro-lyase (rxn02936), EC 4.2.1.11
   3-Phospho-D-erythronate ⇌ H2O + Phosphoenol-4-deoxy-3-tetrulosonate  (cytosol)

205. (S)-4-Amino-5-oxopentanoate:NADP+ 5-oxidoreductase (rxn02990), EC 1.2.1.41
   NADP + Phosphate + L-Glutamate1-semialdehyde ⇌ NADPH + L-Glutamyl 1-phosphate  (cytosol)

206. Glycodeoxycholate amidohydrolase (rxn03094), EC 3.5.1.24
   H2O + Glycodeoxycholate ⇌ Glycine + Deoxycholate  (cytosol)

207. Taurodeoxycholate amidohydrolase (rxn03095), EC 3.5.1.24
   H2O + Taurodeoxycholate ⇌ Taurine + Deoxycholate  (cytosol)

208. 1-(1-Alkenyl)-sn-glycero-3-phosphocholine acylhydrolase (rxn03102), EC 3.1.1.5
   H2O + 1-Alkenylglycerophosphocholine → H+ + Glycerophosphocholine + Alkenate  (cytosol)

209. rxn03129, EC 1.3.99.-
   FADH2 + 3alpha,7alpha-Dihydroxy-5beta-cholest-24-enoyl-CoA → FAD + 3alpha,7alpha-Dihydroxy-5beta-cholestanoyl-CoA  (cytosol)

210. rxn03148, EC 1.3.99.-
   FADH2 + 3alpha,7alpha,12alpha-Trihydroxy-5beta-cholest-24-enoyl-CoA → FAD + 3alpha,7alpha,12alpha-Trihydroxy-5beta-cholestanoyl-CoA  (cytosol)

211. ATP:L-methione S-adenosyltransferase (rxn03264), EC 2.5.1.6
   H2O + ATP + Selenomethionine ⇌ Phosphate + PPi + Se-Adenosylselenomethionine  (cytosol)

212. rxn03282, EC 1.1.1.1
   NAD + 5beta-Cholestane-3alpha,7alpha,26-triol ⇌ NADH + H+ + 3alpha,7alpha-Dihydroxy-5beta-cholestan-26-al  (cytosol)

213. 3alpha,7alpha-Dihydroxy-5beta-cholestan-26-al:NAD+ oxidoreductase (rxn03106), EC 1.2.1.3
   H2O + NAD + 3alpha,7alpha-Dihydroxy-5beta-cholestan-26-al → NADH + 2 H+ + 3alpha,7alpha-Dihydroxy-5beta-cholestanate  (cytosol)

214. Se-Adenosylselenohomocysteine hydrolase (rxn03378), EC 3.3.1.1
   H2O + Se-Adenosylselenohomocysteine ⇌ Adenosine + Selenohomocysteine  (cytosol)

215. Bilirubin beta-diglucuronide glucuronosohydrolase (rxn03387), EC 3.2.1.31
   2 H2O + 4 H+ + Bilirubin-bisglucuronoside → 2 Glucuronate + D-Urobilinogen  (cytosol)

216. Bilirubin beta-diglucuronide glucuronosohydrolase (rxn11641), EC 1.-.-.-, 3.2.1.31
   2 H2O + 6 H+ + Bilirubin-bisglucuronoside + Donor ⇌ 2 Glucuronate + D-Urobilinogen + Oxidized donor  (cytosol)

217. Undecaprenyl-diphospho-N-acetylmuramoyl-(N-acetylglucosamine)- (rxn03409), EC 6.3.1.2
   ATP + NH3 + Undecaprenyl-diphospho-N-acetylmuramoyl--N-acetylglucosamine-L-ala-D-glu-meso-2-6-diaminopimeloyl-D-ala-D-ala → ADP + Phosphate + H+ + Undecaprenyl-diphospho-N-acetylmuramoyl-(N-acetylglucosamine)-L-alanyl-D-glutaminyl-meso-2,6-diaminopimeloyl-D-alanyl-D-alanine  (cytosol)

218. Gal-beta1->3GalNAc-beta1->4Gal-beta1->4Glc-beta1->1'Cer (rxn03462), EC 3.2.1.23
   H2O + GA1 → Galactose + GA2  (cytosol)

219. beta-D-Galactosyl-1,4-beta-D-glucosylceramide (rxn02495), EC 3.2.1.52
   H2O + GA2 → N-Acetyl-D-chondrosamine + LacCer  (cytosol)

220. Acylneuraminyl hydrolase (rxn03465), EC 3.2.1.18
   H2O + GQ1 → Neu5Ac + GT1b  (cytosol)

221. rxn03467, EC 3.2.1.18
   H2O + GT1b → Neu5Ac + GD1b  (cytosol)

222. rxn03548, EC 1.1.1.1
   trans-3-Chloro-2-propene-1-ol → 2 H+ + 3-Chloroallyl aldehyde  (cytosol)

223. ADPglucose:sn-glycerol-3-phosphate 2-beta-D-glucosyltransferase (rxn03553), EC 1.2.1.3
   H2O + 3-Chloroallyl aldehyde → 3 H+ + cis-3-Chloroacrylic acid  (cytosol)

224. rxn03549, EC 1.1.1.1
   cis-3-Chloro-2-propene-1-ol → 2 H+ + 3-Chloroallyl aldehyde  (cytosol)

225. trans-hexaprenyltranstransferase (rxn03891), EC 2.5.1.30
   Isopentenyldiphosphate + all-trans-Hexaprenyl diphosphate → PPi + all-trans-Heptaprenyl diphosphate  (cytosol)

226. L-serine:NADP+ 3-oxidoreductase (rxn04137), EC 1.1.1.276
   NADPH + H+ + 2-Aminomalonate semialdehyde → NADP + L-Serine  (cytosol)

227. 2,3-Dihydroxybenzoate:L-serine ligase (rxn01097), EC 6.3.2.14
   ATP + L-Serine + 2,3-Dihydroxybenzoate → ADP + Phosphate + H+ + 2,3-Dihydroxy-N-benzoyl-L-serine  (cytosol)

228. 2,3-Dihydroxybenzoate:L-serine ligase (rxn01098), EC 6.3.2.14
   ATP + L-Serine + 2,3-Dihydroxybenzoate → PPi + AMP + 2,3-Dihydroxy-N-benzoyl-L-serine  (cytosol)

229. L-iditol:NAD+ 2-oxidoreductase (rxn04943), EC 1.1.1.14
   NADH + H+ + L-Sorbose → NAD + L-Iditol  (cytosol)

230. CoA:NADP+ oxidoreductase (rxn04960), EC 1.8.1.14
   NADPH + H+ + CoA-disulfide → NADP + 2 CoA  (cytosol)

231. di-trans,poly-cis-decaprenyl-diphosphate:isopentenyl-diphosphate (rxn05030), EC 2.5.1.31
   Isopentenyldiphosphate + all trans Decaprenyl diphosphate → PPi + Bactoprenyl diphosphate  (cytosol)

232. murein polymerizing transglycosylase 2 (three linked units) (rxn08958)
   Undecaprenyl-diphospho-N-acetylmuramoyl--N-acetylglucosamine-L-ala-D-glu-meso-2-6-diaminopimeloyl-D-ala-D-ala + two linked disacharide pentapeptide murein units (uncrosslinked, middle of chain) ⇌ Bactoprenyl diphosphate + three linked disacharide pentapeptide murein units (uncrosslinked, middle of chain)  (cytosol)

233. murein crosslinking transpeptidase 1A:(A2pm->D-ala) (periplasm) (rxn08889)
   three linked disacharide pentapeptide murein units (uncrosslinked, middle of chain) ⇌ 2 D-Alanine + three disacharide linked murein units (pentapeptide crosslinked tetrapeptide (A2pm->D-ala) tetrapeptide corsslinked tetrapeptide (A2pm->D-ala)) (middle of chain)  (cytosol)

234. murein D,D-carboxypeptidase (murein5px4p) (periplasm) (rxn08890), EC 3.4.16.4
   H2O + two disacharide linked murein units, pentapeptide crosslinked tetrapeptide (A2pm->D-ala) (middle of chain) ⇌ D-Alanine + two disacharide linked murein units, tetrapeptide corsslinked tetrapeptide (A2pm->D-ala) (middle of chain)  (cytosol)

235. murein D,D-carboxypeptidase (murein5px4px4p) (periplasm) (rxn08891), EC 3.4.16.4
   H2O + three disacharide linked murein units (pentapeptide crosslinked tetrapeptide (A2pm->D-ala) tetrapeptide corsslinked tetrapeptide (A2pm->D-ala)) (middle of chain) ⇌ D-Alanine + three disacharide linked murein units (tetrapeptide crosslinked tetrapeptide (A2pm->D-ala) & tetrapeptide corsslinked tetrapeptide (A2pm->D-ala)) (middle of chain)  (cytosol)

236. murein D,D-carboxypeptidase (murein5p5p) (periplasm) (rxn08892), EC 3.4.16.4
   H2O + two linked disacharide pentapeptide murein units (uncrosslinked, middle of chain) ⇌ D-Alanine + two linked disacharide pentapeptide and tetrapeptide murein units (uncrosslinked, middle of chain)  (cytosol)

237. murein D,D-carboxypeptidase (murein5p4p) (periplasm) (rxn08893), EC 3.4.16.4
   H2O + two linked disacharide pentapeptide and tetrapeptide murein units (uncrosslinked, middle of chain) ⇌ D-Alanine + two linked disacharide tetrapeptide murein units (uncrosslinked, middle of chain)  (cytosol)

238. murein D,D-carboxypeptidase (murein5p3p) (periplasm) (rxn08894), EC 3.4.16.4
   H2O + two linked disacharide pentapeptide and tripeptide murein units (uncrosslinked, middle of chain) ⇌ D-Alanine + two linked disacharide tetrapeptide and tripeptide murein units (uncrosslinked, middle of chain)  (cytosol)

239. murein L,D-carboxypeptidase (murein4p3p) (periplasm) (rxn08929), EC 3.4.17.13
   H2O + two linked disacharide tetrapeptide and tripeptide murein units (uncrosslinked, middle of chain) ⇌ D-Alanine + two linked disacharide tripeptide murein units (uncrosslinked, middle of chain)  (cytosol)

240. murein D,D-endopeptidase (murein5px4p) (periplasm) (rxn08897)
   H2O + two disacharide linked murein units, pentapeptide crosslinked tetrapeptide (A2pm->D-ala) (middle of chain) ⇌ two linked disacharide pentapeptide and tetrapeptide murein units (uncrosslinked, middle of chain)  (cytosol)

241. 5'-ribonucleotide phosphohydrolase (rxn05050), EC 3.1.3.5
   H2O + 5'-Ribonucleotide → Phosphate + H+ + Ribonucleoside  (cytosol)

242. FACOAL140(ISO) (rxn05247), EC 6.2.1.3
   ATP + CoA + H+ + fa1 → PPi + AMP + fa1coa  (cytosol)

243. FACOAL150(anteiso) (rxn05248), EC 6.2.1.3
   ATP + CoA + H+ + fa4 → PPi + AMP + fa4coa  (cytosol)

244. FACOAL150(ISO) (rxn05249), EC 6.2.1.3
   ATP + CoA + H+ + fa3 → PPi + AMP + fa3coa  (cytosol)

245. FACOAL160(ISO) (rxn05250), EC 6.2.1.3
   ATP + CoA + H+ + fa6 → PPi + AMP + fa6coa  (cytosol)

246. FACOAL170(anteiso) (rxn05251), EC 6.2.1.3
   ATP + CoA + H+ + fa12 → PPi + AMP + fa12coa  (cytosol)

247. FACOAL170(ISO) (rxn05252), EC 6.2.1.3
   ATP + CoA + H+ + fa11 → PPi + AMP + fa11coa  (cytosol)

248. Chloride:hydrogen-peroxide oxidoreductase (rxn05762), EC 1.11.1.10
   H2O2 + 2 Cl- + 2 RH ⇌ 2 H2O + 2 RCl  (cytosol)

249. chloride:hydrogen-peroxide oxidoreductase (rxn13963), EC 1.11.1.10
   H2O2 + Cl- + RH ⇌ 2 H2O + RCl  (cytosol)

250. Aldehyde:NAD+ oxidoreductase (rxn05853), EC 1.2.1.3
   H2O + NAD + RCHO → NADH + Carboxylic acid + 2 H+  (cytosol)

251. 3-Acylpyruvate acylhydrolase (rxn05856), EC 3.7.1.5
   H2O + 3-Acylpyruvate → Pyruvate + Carboxylic acid + H+  (cytosol)

252. Secondary_alcohol:NAD+ oxidoreductase (rxn05872), EC 1.1.1.1
   NADH + H+ + Ketone → NAD + Secondary alcohol  (cytosol)

253. primary_alcohol:NADP+ oxidoreductase (rxn05873), EC 1.1.1.2, 1.1.1.71
   NADPH + H+ + RCHO → NADP + 1-Alcohol  (cytosol)

254. Orthophosphoric-monoester phosphohydrolase (alkaline optimum) (rxn05874), EC 3.1.3.1, 3.1.3.2
   H2O + Phosphate monoester → Phosphate + Alcohol + H+  (cytosol)

255. Dethiobiotin:sulfur sulfurtransferase (rxn05927), EC 2.8.1.6
   2 S-Adenosyl-L-methionine + S + Dethiobiotin → 2 L-Methionine + BIOT + 2 5'-Deoxyadenosine  (cytosol)

256. Formate acetyltransferase-glycine (rxn06768), EC 1.97.1.4
   S-Adenosyl-L-methionine + Dihydroflavodoxin + [Formate C-acetyltransferase]-glycine ⇌ L-Methionine + 5'-Deoxyadenosine + Flavodoxin semiquinone + [Formate C-acetyltransferase]-glycin-2-yl radical  (cytosol)

257. L-methionine:thioredoxin-disulfide S-oxidoreductase (rxn07437), EC 1.8.4.11, 1.8.4.13
   H2O + L-Methionine + trdox ⇌ trdrd + L-Methionine (S)-S-oxide  (cytosol)

258. cysteine synthase (Thiosulfate) (rxn05733), EC 4.2.99.8, 2.5.1.47, 2.5.1.49
   H2S2O3 + O-Acetyl-L-serine + trdrd → Acetate + Sulfite + L-Cysteine + trdox  (cytosol)

259. peptide-L-methionine:thioredoxin-disulfide S-oxidoreductase (rxn06595), EC 1.8.4.11
   H2O + trdox + Peptide-L-methionine ⇌ trdrd + Peptide-L-methionine (S)-S-oxide  (cytosol)

260. 2'-Deoxyribonucleoside triphosphate:oxydized-thioredoxin (rxn06648), EC 1.17.4.2
   Ribonucleoside triphosphate + trdrd → H2O + 2'-Deoxyribonucleoside triphosphate + trdox  (cytosol)

261. peptide-methionine:thioredoxin-disulfide S-oxidoreductase (rxn07438), EC 1.8.4.12
   H2O + trdox + Peptide-L-methionine ⇌ trdrd + Peptide-L-methionine (R)-S-oxide  (cytosol)

262. L-Histidinal:NAD+ oxidoreductase (rxn05934), EC 1.1.1.23
   2 NADH + H+ + L-Histidine → H2O + 2 NAD + L-Histidinal  (cytosol)

263. 2-Lysophosphatidylcholine acylhydrolase (rxn05962), EC 3.1.1.5
   2 H2O + Lecithin → 2 Carboxylic acid + 2 H+ + Glycerophosphocholine  (cytosol)

264. (S)-2-Hydroxy-acid:oxygen 2-oxidoreductase (rxn05979), EC 1.1.3.15
   O2 + (S)-2-Hydroxyacid → H2O2 + 2-Oxo acid  (cytosol)

265. rxn05778, EC 1.4.1.1, 1.4.1.2, 1.4.1.3, 1.4.1.4, 1.4.1.5, 1.4.1.7, 1.4.1.8, 1.4.1.9, 1.4.1.10, 1.4.1.12, 1.4.1.15, 1.4.1.19, 1.4.1.20
   NADH + NH3 + 2-Oxo acid → H2O + NAD + alpha-Amino acid  (cytosol)

266. rxn05779, EC 1.4.1.1, 1.4.1.2, 1.4.1.3, 1.4.1.4, 1.4.1.5, 1.4.1.7, 1.4.1.8, 1.4.1.9, 1.4.1.10, 1.4.1.12, 1.4.1.15, 1.4.1.19, 1.4.1.20
   NADPH + NH3 + 2-Oxo acid → H2O + NADP + alpha-Amino acid  (cytosol)

267. triacylglycerol acylhydrolase (rxn05990), EC 3.1.1.3, 3.1.1.34, 3.1.1.79
   H2O + Triglyceride → Carboxylic acid + H+ + 1,2-Diacyl-sn-glycerol  (cytosol)

268. 1,2-Diacyl-sn-glycerol acylhydrolase (rxn06218), EC 3.1.1.3
   H2O + 1,2-Diacyl-sn-glycerol → Carboxylic acid + H+ + 2-Glyceride  (cytosol)

269. acyl-[acyl-carrier-protein]:NAD+ oxidoreductase (rxn05994), EC 1.3.1.9
   NADH + H+ + trans-2,3-Dehydroacyl-[acyl-carrier protein] → NAD + Acyl-[acyl-carrier protein]  (cytosol)

270. NADH:ubiquinone oxidoreductase (rxn06108), EC 1.6.5.3
   NADH + H+ + Q → NAD + QH2  (cytosol)

271. Protein-tyrosine-phosphate phosphohydrolase (rxn06182), EC 3.1.3.48
   H2O + Protein tyrosine phosphate → Phosphate + H+ + Protein tyrosine  (cytosol)

272. Protein glutamine amidohydrolase (rxn06194), EC 3.5.1.44
   H2O + Protein glutamine → NH3 + Protein glutamate  (cytosol)

273. rxn06285, EC 2.1.1.72
   S-Adenosyl-L-methionine + DNA adenine → S-Adenosyl-homocysteine + H+ + DNA 6-methylaminopurine  (cytosol)

274. S-Adenosyl-L-methionine:DNA-cytosine N-methyltransferase (rxn06293), EC 2.1.1.113
   S-Adenosyl-L-methionine + DNA cytosine → S-Adenosyl-homocysteine + H+ + DNA N4-methylcytosine  (cytosol)

275. (3R)-3-Hydroxyacyl-CoA hydro-lyase (rxn06347), EC 4.2.1.17
   (R)-3-Hydroxyacyl-CoA ⇌ H2O + cis-2,3-Dehydroacyl-CoA  (cytosol)

276. rxn06394, EC 3.2.1.18
   H2O + GM3 → Neu5Ac + LacCer  (cytosol)

277. tRNA-guanine:queuine tRNA-ribosyltransferase (rxn06485), EC 2.4.2.29
   Base Q + tRNA guanine → H+ + Guanine + tRNA queuine  (cytosol)

278. Monoamide of a dicarboxylic acid amidohydrolase (rxn06489), EC 3.5.1.3
   H2O + Monoamide of a dicarboxylic acid → NH3 + Dicarboxylate  (cytosol)

279. (S)-2-haloacid halidohydrolase (rxn06500), EC 3.8.1.2, 3.8.1.10
   H2O + (S)-2-Haloacid ⇌ 2 H+ + Halide + (R)-2-Hydroxyacid  (cytosol)

280. Monocarboxylic acid amide amidohydrolase (rxn06522), EC 3.5.1.4
   H2O + Monocarboxylic acid amide → NH3 + Carboxylic acid  (cytosol)

281. UDPglucose:poly(glycerol-phosphate) alpha-D-glucosyltransferase (rxn06565), EC 2.4.1.52
   UDP-glucose + (Glycerophosphate)n ⇌ UDP + alpha-D-Glucosylpoly(glycerol phosphate)  (cytosol)

282. S-(2-Hydroxyacyl)glutathione hydrolase (rxn06584), EC 3.1.2.6
   H2O + S-(2-Hydroxyacyl)glutathione → GSH + 2-Hydroxy carboxylate  (cytosol)

283. arsenate reductase (rxn08171), EC 1.20.4.1
   2 GSH + 2 H+ + Arsenate ⇌ H2O + Oxidized glutathione + Arsenite  (cytosol)

284. Aminoacyl-tRNA aminoacylhydrolase (rxn06624), EC 3.1.1.29
   H2O + N-Substituted aminoacyl-tRNA → H+ + tRNA + N-Substituted amino acid  (cytosol)

285. rxn06760, EC 3.2.1.18
   H2O + GD1a → Neu5Ac + GM1  (cytosol)

286. D-Galactosyl-N-acetyl-D-galactosaminyl-(N-acetylneuraminyl)-D- (rxn06751), EC 3.2.1.23
   H2O + GM1 → Galactose + GM2  (cytosol)

287. rxn06752, EC 3.2.1.18
   H2O + GM2 → Neu5Ac + GA2  (cytosol)

288. Cyanoglycoside glucohydrolase (rxn06823), EC 3.2.1.21
   H2O + Cyanoglycoside → D-Glucose + Cyanohydrin  (cytosol)

289. rxn06889, EC 1.1.1.1
   cis-3-Chloro-2-propene-1-ol → 2 H+ + cis-3-Chloroallyl aldehyde  (cytosol)

290. Formyl-L-methionyl peptide amidohydrolase (rxn06947), EC 3.5.1.88
   H2O + Formyl-L-methionyl peptide ⇌ Formate + H+ + Methionyl peptide  (cytosol)

291. rubredoxin:superoxide oxidoreductase (rxn06958), EC 1.15.1.2
   2 H+ + O2- + Reduced rubredoxin ⇌ H2O2 + Oxidized rubredoxin  (cytosol)

292. rxn07056, EC 3.5.1.1, 3.5.1.2, 3.5.1.3, 3.5.1.4, 3.5.1.5, 3.5.1.6, 3.5.1.12, 3.5.1.19, 3.5.1.20, 3.5.1.29, 3.5.1.30, 3.5.1.35, 3.5.1.38, 3.5.1.42, 3.5.1.43, 3.5.1.44
   H2O + Amide → NH3 + Carboxylic acid  (cytosol)

293. NADH:quinone oxidoreductase (rxn07251), EC 1.6.5.2
   NADH + H+ + Chinone → NAD + Quinol  (cytosol)

294. rxn07846, EC 4.6.1.-
   2 GTP ⇌ 2 PPi + cdiGMP  (cytosol)

295. cyclic bis(3->5')diguanylate 3-guanylylhydrolase (rxn14146), EC 3.1.4.52
   H2O + cdiGMP ⇌ 5'-Phosphoguanylyl(3'->5')guanosine  (cytosol)

296. 3-oxoacyl-[acyl-carrier-protein] reductase (n-C12:1) (rxn07987), EC 1.1.1.100
   NADPH + H+ + 3-oxo-cis-dodec-5-enoyl-[acyl-carrier protein] → NADP + (R)-3-hydroxy-cis-dodec-5-enoyl-[acyl-carrier protein]  (cytosol)

297. 3-oxoacyl-[acyl-carrier-protein] reductase (n-C14:1) (rxn07989), EC 1.1.1.100
   NADPH + H+ + 3-oxo-cis-myristol-7-eoyl-[acyl-carrier protein] → NADP + (R)-3-hydroxy-cis-myristol-7-eoyl-[acyl-carrier protein]  (cytosol)

298. 3-oxoacyl-[acyl-carrier-protein] reductase (n-C16:1) (rxn07991), EC 1.1.1.100
   NADPH + H+ + 3-oxo-cis-palm-9-eoyl-[acyl-carrier protein] → NADP + (R)-3-hydroxy-cis-palm-9-eoyl-[acyl-carrier protein]  (cytosol)

299. 3-oxoacyl-[acyl-carrier-protein] reductase (n-C18:0) (rxn07992), EC 1.1.1.100
   NADPH + H+ + 3-Oxooctadecanoyl-[acyl-carrier protein] → NADP + R-3-Hydroxyoctadecanoyl-acyl-carrierprotein-  (cytosol)

300. 3-oxoacyl-[acyl-carrier-protein] reductase (n-C18:1) (rxn07993), EC 1.1.1.100
   NADPH + H+ + 3-oxo-cis-vacc-11-enoyl-[acyl-carrier protein] → NADP + (R)-3-hydroxy-cis-vacc-11-enoyl-[acyl-carrier protein]  (cytosol)